# Chromatin organisation > post-translational histone modification > histone methylation > lysine methylation > histone H3K36 methylation > histone H3K36 methylation reader (EML)

Organism: Spirodela polyrhiza
Source: MapMan bin assignment (MapMan store resource 545)

Genes assigned to this bin (4):
- spipo0g0078900
- spipo0g0079000
- spipo10g0020400
- spipo9g0005900

Identifier: 12.3.1.1.9.2
Parent bin: Chromatin organisation > post-translational histone modification > histone methylation > lysine methylation > histone H3K36 methylation
